Methylglyoxal degradation in Musa balbisiana

Class: Secondary metabolite metabolism. Proteins placed by automatic annotation (unreviewed entries).

Sub-pathway: (R)-lactate from methylglyoxal
Step 1 of 2: lactoylglutathione lyase (EC 4.4.1.5). Genes: C4D60_Mb09t14780 (A0A4S8IGK8), C4D60_Mb09t25230 (A0A4S8IJ10), C4D60_Mb09t26660 (A0A4S8IJA2), C4D60_Mb06t06920 (A0A4S8IL46), C4D60_Mb06t19830 (A0A4S8IPG1), C4D60_Mb11t01730 (A0A4S8J0Y6)
  (R)-S-lactoylglutathione = methylglyoxal + glutathione [RHEA:19069]
